Organism: Schizosaccharomyces cryophilus OY26. Proteins placed by automatic annotation (unreviewed entries).

Sub-pathway: (R)-lactate from methylglyoxal
Step 1 of 2: lactoylglutathione lyase (EC 4.4.1.5). Genes: SPOG_02156 (S9X700)
  (R)-S-lactoylglutathione = methylglyoxal + glutathione [RHEA:19069]
Step 2 of 2: hydroxyacylglutathione hydrolase (EC 3.1.2.6). Genes: SPOG_01572 (S9X7D9)
  an S-(2-hydroxyacyl)glutathione + H2O = a 2-hydroxy carboxylate + glutathione + H(+) [RHEA:21864]

Pathway: methylglyoxal degradation (secondary metabolite metabolism) in Schizosaccharomyces cryophilus OY26.
